Organism: Pisolithus tinctorius Marx 270. Proteins placed by automatic annotation (unreviewed entries).

Sub-pathway: acetoacetate from (S)-3-hydroxy-3-methylglutaryl-CoA
Step 1 of 1: hydroxymethylglutaryl-CoA lyase (EC 4.1.3.4). Genes: M404DRAFT_994944 (A0A0C3PC19)
  (3S)-3-hydroxy-3-methylglutaryl-CoA = acetoacetate + acetyl-CoA [RHEA:24404]

Pathway: (S)-3-hydroxy-3-methylglutaryl-CoA degradation (metabolic intermediate metabolism) in Pisolithus tinctorius Marx 270.
